# Photosynthesis > photophosphorylation > photosystem II > photosynthetic acclimation > non-photochemical quenching (NPQ) > qE/qZ-type quenching > xanthophyll cycle

Organism: Allium sativum
Source: MapMan bin assignment (PLAZA 5.0)

Photosynthesis > photophosphorylation > photosystem II > photosynthetic acclimation > non-photochemical quenching (NPQ) > qE/qZ-type quenching > xanthophyll cycle > violaxanthin de-epoxidase (VDE) (1):
- Asa3G02037

Photosynthesis > photophosphorylation > photosystem II > photosynthetic acclimation > non-photochemical quenching (NPQ) > qE/qZ-type quenching > xanthophyll cycle > zeaxanthin epoxidase (ZEP) (1):
Asa6G05804

Identifier: 1.1.1.5.3.1.2
Parent bin: Photosynthesis > photophosphorylation > photosystem II > photosynthetic acclimation > non-photochemical quenching (NPQ) > qE/qZ-type quenching
Child terms with annotated genes: Photosynthesis > photophosphorylation > photosystem II > photosynthetic acclimation > non-photochemical quenching (NPQ) > qE/qZ-type quenching > xanthophyll cycle > violaxanthin de-epoxidase (VDE) (1); Photosynthesis > photophosphorylation > photosystem II > photosynthetic acclimation > non-photochemical quenching (NPQ) > qE/qZ-type quenching > xanthophyll cycle > zeaxanthin epoxidase (ZEP) (1)
